Leukotriene B4 biosynthesis in Pantherophis guttatus

Class: Lipid metabolism. Proteins placed by automatic annotation (unreviewed entries).

Member: leukotriene-A4 hydrolase (EC 3.3.2.6). Genes: LTA4H (A0A6P9AMP2)
  leukotriene A4 + H2O = leukotriene B4 [RHEA:22324]
